AMP biosynthesis via de novo pathway in Psychrosphaera saromensis

Class: Purine metabolism. Proteins placed by automatic annotation (unreviewed entries).

Sub-pathway: AMP from IMP
Step 1 of 2: adenylosuccinate synthase (EC 6.3.4.4). Genes: purA (BTO11_05070, A0A2S7UUY3)
  IMP + L-aspartate + GTP = N(6)-(1,2-dicarboxyethyl)-AMP + GDP + phosphate + 2 H(+) [RHEA:15753]
Step 2 of 2: adenylosuccinate lyase (EC 4.3.2.2). Genes: BTO11_10805 (A0A2S7UVW7)
  (2S)-2-[5-amino-1-(5-phospho-beta-D-ribosyl)imidazole-4-carboxamido]succinate = 5-amino-1-(5-phospho-beta-D-ribosyl)imidazole-4-carboxamide + fumarate [RHEA:23920]
  N(6)-(1,2-dicarboxyethyl)-AMP = fumarate + AMP [RHEA:16853]
